Organism: Rattus norvegicus (translated from human by orthology)
Evidence: text mining, prediction, high-throughput screens or automatic expansion of pathway diagrams; not curated as such by hand

Text-mined or predicted regulation:
1. Irf3 induces transcription of [this gene product] [ExTRI; PMID 21182093]
2. Srebf1 (Sterol regulatory element-binding protein 1) induces transcription of [this gene product] [TFactS, DoRothEA confidence D; PMID 17452746]
3. Transcription factors without a cited paper, each regulates transcription of [this gene product]: Fos [PAZAR, DoRothEA confidence D]

Target: Sv2a
Identifier: Q02563
Protein name: Synaptic vesicle glycoprotein 2A